Organism: Microbacterium aurum. Proteins placed by automatic annotation (unreviewed entries).

Member: glycine hydroxymethyltransferase (EC 2.1.2.1). Genes: glyA (BOH66_13375, A0A1P8UAI3)
  (6R)-5,10-methylene-5,6,7,8-tetrahydrofolate + glycine + H2O = (6S)-5,6,7,8-tetrahydrofolate + L-serine [RHEA:15481]
Member: methylenetetrahydrofolate reductase (NADH) (EC 1.5.1.54); methylenetetrahydrofolate reductase [NAD(P)H] (EC 1.5.1.20). Genes: BOH66_11730 (A0A1P8U9P2)
  (6S)-5-methyl-5,6,7,8-tetrahydrofolate + NAD(+) = (6R)-5,10-methylene-5,6,7,8-tetrahydrofolate + NADH + H(+) [RHEA:19821]
Member: methylenetetrahydrofolate dehydrogenase (NADP(+)) (EC 1.5.1.5); methenyltetrahydrofolate cyclohydrolase (EC 3.5.4.9). Genes: folD (BOH66_13370, A0A1P8UAH9)
  (6R)-5,10-methylene-5,6,7,8-tetrahydrofolate + NADP(+) = (6R)-5,10-methenyltetrahydrofolate + NADPH [RHEA:22812]
  (6R)-5,10-methenyltetrahydrofolate + H2O = (6R)-10-formyltetrahydrofolate + H(+) [RHEA:23700]

Pathway: tetrahydrofolate interconversion (one-carbon metabolism) in Microbacterium aurum.
